# Cationic antimicrobial peptide (CAMP) resistance - Ruminococcus sp. SR1/5
KEGG pathway rum01503
Organism: Ruminococcus sp. SR1/5 (Prokaryotes > Bacteria > Clostridia > Ruminococcus)
The steps and any description are KEGG's general ones. This genome's genes are matched to them by orthology.
Only part of this genome's gene assignments is listed here.
Class: Human Diseases > Drug resistance: antimicrobial

Cationic antimicrobial peptides (CAMPs) play an important role in host defense against microbial infection and are key components of the innate immune response. These are found among all classes of life ranging from prokaryotes to humans. In addition to the natural peptides, thousands of synthetic variants have been produced. CAMPs weaken the integrity of the bacterial inner and outer membranes and subsequently kill bacterial cells. On the other hand, bacteria have developed a number of mechanisms against CAMPs. These resistance mechanisms include decreased affinity to CAMPs by substitution of anionic cell surface constituents with cationic molecules; biosynthesis and crosslinking of cell envelope components; external trapping mechanisms that bind or neutralize the CAMPs by direct secretion of proteins, or the release of CAMPs binding molecules from the host cell surface; membrane efflux pumps; and production of peptidases.

Genes
CK1_04350: N-acetylmuramoyl-L-alanine amidase [K01448; EC 3.5.1.28]
CK1_24930: N-acetylmuramoyl-L-alanine amidase [K01448; EC 3.5.1.28]
CK1_36230: N-acetylmuramoyl-L-alanine amidase [K01448; EC 3.5.1.28]
CK1_26640: Trypsin-like serine proteases, typically periplasmic, contain C-terminal PDZ domain [K04771; EC 3.4.21.107]
CK1_39020: Trypsin-like serine proteases, typically periplasmic, contain C-terminal PDZ domain [K04771; EC 3.4.21.107]
